MapMan bin: Carbohydrate metabolism > nucleotide sugar biosynthesis > UDP-L-arabinose biosynthesis > UDP-D-xylose 4-epimerase
Species: Elaeis guineensis
Database: MapMan bin assignment (PLAZA 5.0)
Identifier: 3.13.7.1
Parent bin: Carbohydrate metabolism > nucleotide sugar biosynthesis > UDP-L-arabinose biosynthesis

Genes assigned to this bin (3):
- p5.00_sc00010_p0090
- p5.00_sc00022_p0019
- p5.00_sc00079_p0038
